Galactose metabolism in Pseudotamlana carrageenivorans

Class: Carbohydrate metabolism. Proteins placed by automatic annotation (unreviewed entries).

Member: UDP-glucose--hexose-1-phosphate uridylyltransferase (EC 2.7.7.12). Genes: C1A40_00265 (A0A2I7SDP4)
  alpha-D-galactose 1-phosphate + UDP-alpha-D-glucose = alpha-D-glucose 1-phosphate + UDP-alpha-D-galactose [RHEA:13989]
Member: UDP-glucose 4-epimerase (EC 5.1.3.2). Genes: galE (C1A40_09405, A0A2I7SIE9)
  UDP-alpha-D-glucose = UDP-alpha-D-galactose [RHEA:22168]
